Glycolate and Glyoxylate Degradation (SMP0644781)

Organism: Escherichia coli (strain MS 21-1)
Category: Metabolite Pathway / Metabolic
Propagated by homology from SMP0000847

Description:
Glycolic acid is introduced into the cytoplasm through either a glycolate / lactate:H+ symporter or a acetate / glycolate transporter. Once inside, glycolic acid reacts with an oxidized electron-transfer flavoprotein through a glycolate oxidase resulting in a reduced acceptor and glyoxylic acid. Glyoxylic acid can also be obtained from the introduction of glyoxylic acid. It can also be obtained from the metabolism of (S)-allantoin. S-allantoin is introduced into the cytoplasm through a purine and pyrimidine transporter(allantoin specific). Once inside, the compound reacts with water through a allantoinase resulting in hydrogen ion and allantoic acid. Allantoic acid then reacts with water and hydrogen ion through a allantoate amidohydrolase resulting in a carbon dioxide, ammonium and S-ureidoglycine. The latter compound reacts with water through a S-ureidoglycine aminohydrolase resulting in ammonium and S-ureidoglycolic acid which in turn reacts with a Ureidoglycolate lyase resulting in urea and glyoxylic acid. Glyoxylic acid can either be metabolized into L-malic acid by a reaction with acetyl-CoA and Water through a malate synthase G which also releases hydrogen ion and Coenzyme A. L-malic acid is then incorporated into the TCA cycle. Glyoxylic acid can also be metabolized by glyoxylate carboligase, releasing a carbon dioxide and tartronate semialdehyde. The latter compound is then reduced by an NADH driven tartronate semialdehyde reductase 2 resulting in glyceric acid. Glyceric acid is phosphorylated by a glycerate kinase 2 resulting in a 3-phosphoglyceric acid. This compound is then integrated into various other pathways: cysteine biosynthesis, serine biosynthesis and glycolysis and pyruvate dehydrogenase.

Proteins:
D-galactonate dehydratase; Pyruvate dehydrogenase

Genes in the diagram:
rspA

Compounds and other labels in the diagram:
(S)-(+)-allantoin; (S)-Ureidoglycolic acid; 3-Phosphoglyceric acid; Acetyl-CoA; Adenosine diphosphate; Adenosine triphosphate; Allantoic acid; Allantoin; Ammonium; an oxidized electron-transfer flavoprotein ; Carbon dioxide; Coenzyme A; Glyceric acid; Glycolic acid; Glyoxylic acid; Hydrogen Ion; L-Malic acid; Malate ; NAD; NADH; Reduced acceptor; S-ureidoglycine; Tartronate semialdehyde; Water